Cell cycle organisation > mitosis and meiosis > sister chromatid separation > spindle assembly checkpoint machinery > checkpoint protein (RAD17)
Asparagus officinalis, MapMan bin assignment (PLAZA 5.0)

Identifier: 13.3.4.5.8
Parent bin: Cell cycle organisation > mitosis and meiosis > sister chromatid separation > spindle assembly checkpoint machinery

Genes assigned to this bin (1):
- evm.TU.AsparagusV1_03.1461.V1.1
